Phosphotransferase system (PTS) - Mycoplasma anserisalpingitidis
KEGG pathway mans02060
Organism: Mycoplasma anserisalpingitidis (Prokaryotes > Bacteria > Mycoplasmatota > Mycoplasma)
Derived from the reference map by orthology, which does not show that the pathway is active here.
Only part of this genome's gene assignments is listed here.
Class: Environmental Information Processing > Membrane transport

The phosphoenolpyruvate (PEP)-dependent phosphotransferase system (PTS) is a major mechanism used by bacteria for uptake of carbohydrates, particularly hexoses, hexitols, and disaccharides, where the source of energy is from PEP. The PTS consists of two general components, enzyme I (EI) and histidine phosphocarrier protein (HPr), and of membrane-bound sugar specific permeases (enzymes II). Each enzyme II (EII) complex consists of one or two hydrophobic integral membrane domains (domains C and D) and two hydrophilic domains (domains A and B). EII complexes may exist as distinct proteins or as a single multidomain protein. The PTS catalyzes the uptake of carbohydrates and their conversion into their respective phosphoesters during transport. There are four successive phosphoryl transfers in the PTS. Initial autophosphorylation of EI, using PEP as a substrate, is followed by transfer of the phosphoryl group from EI to HPr. EIIA catalyzes the self-phosphoryl transfer from HPr after which the phosphoryl group is transferred to histidine or cysteine residues of EIIB. The sugar is transported through the membrane-bound EIIC and is phosphorylated by the appropriate sugar-specific EIIB.

Interactions and regulation (reference wiring, genes placed by orthology)
D-Glucose is linked to FRW55_02090 [crr] (relation type not given).
FRW55_02090 [crr] is linked to D-Glucose 6-phosphate (relation type not given).
pfkB is linked to beta-D-Fructose 1,6-bisphosphate (relation type not given).
Maltose/D-Glucose is linked to FRW55_02090 [crr] (relation type not given).
FRW55_02090 [crr] is linked to Maltose 6'-phosphate/D-Glucose 6-phosphate (relation type not given).
Arbutin/Salicin/Cellobiose is linked to FRW55_02090 [crr] (relation type not given).
FRW55_02090 [crr] is linked to Arbutin 6-phosphate/Salicin 6-phosphate/6-Phospho-beta-D-glucosyl-(1,4)-D-glucose (relation type not given).
alpha,alpha-Trehalose is linked to FRW55_02090 [crr] (relation type not given).
FRW55_02090 [crr] is linked to alpha,alpha'-Trehalose 6-phosphate (relation type not given).
N-Acetylmuramate is linked to FRW55_02090 [crr] (relation type not given).
FRW55_02090 [crr] is linked to N-Acetylmuramic acid 6-phosphate (relation type not given).

Genes
pfkB (FRW55_00585): 1-phosphofructokinase [K00882; EC 2.7.1.56]
FRW55_00930: PTS sugar transporter subunit IIA [K02768; EC 2.7.1.202]
FRW55_00590: PTS fructose transporter subunit IIC [K02770; EC 2.7.1.202]
FRW55_02090: PTS sugar transporter subunit IIB [K02777; EC 2.7.1.-]
ptsP (FRW55_04010): phosphoenolpyruvate-protein phosphotransferase (PTS system enzyme I) [K08483; EC 2.7.3.9]
